Phosphatidylcholine biosynthesis in Rodentolepis nana

Class: Phospholipid metabolism. Proteins placed by automatic annotation (unreviewed entries).

Other members. Genes: HNAJ_LOCUS629 (A0A158QGR7)
